A KEGG organism pathway
Organism: Pseudomonas lurida (Prokaryotes > Bacteria > other Gammaproteobacteria > Pseudomonas)
Projected from a reference pathway through KEGG orthologs, so not all of it need apply to this organism.

## Reaction sequence 1
Step 1: D-Ribulose 5-phosphate <=> D-Arabinose 5-phosphate. D-Arabinose 5-phosphate <=> D-Ribulose 5-phosphate (R01530, EC 5.3.1.13). Catalysed by arabinose-5-phosphate isomerase: A7318_03810.
Step 2: D-Arabinose 5-phosphate => 3-Deoxy-D-manno-octulosonate 8-phosphate. 3-Deoxy-D-manno-octulosonate 8-phosphate + Orthophosphate <=> Phosphoenolpyruvate + D-Arabinose 5-phosphate + H2O (R03254, EC 2.5.1.55). Catalysed by 2-dehydro-3-deoxyphosphooctonate aldolase (KDO 8-P synthase): A7318_05670.
Step 3: 3-Deoxy-D-manno-octulosonate 8-phosphate => 3-Deoxy-D-manno-octulosonate. 3-Deoxy-D-manno-octulosonate 8-phosphate + H2O <=> 3-Deoxy-D-manno-octulosonate + Orthophosphate (R03350, EC 3.1.3.45). Catalysed by 3-deoxy-D-manno-octulosonate 8-phosphate phosphatase (KDO 8-P phosphatase): A7318_03805.
Step 4: 3-Deoxy-D-manno-octulosonate => CMP-3-deoxy-D-manno-octulosonate. CTP + 3-Deoxy-D-manno-octulosonate <=> Diphosphate + CMP-3-deoxy-D-manno-octulosonate (R03351, EC 2.7.7.38). Catalysed by 3-deoxy-manno-octulosonate cytidylyltransferase (CMP-KDO synthetase): A7318_15725.

## Reaction sequence 2
Step 1: D-Glucose 1-phosphate => dTDP-glucose. dTTP + D-Glucose 1-phosphate <=> Diphosphate + dTDP-glucose (R02328, EC 2.7.7.24). Catalysed by glucose-1-phosphate thymidylyltransferase: A7318_00700, A7318_07300.
Step 2: dTDP-glucose => dTDP-4-oxo-6-deoxy-D-glucose. dTDP-glucose <=> dTDP-4-oxo-6-deoxy-D-glucose + H2O (R06513, EC 4.2.1.46). Catalysed by dTDP-glucose 4,6-dehydratase: A7318_00705.
Step 3: dTDP-4-oxo-6-deoxy-D-glucose <=> dTDP-4-dehydro-beta-L-rhamnose (R06514, EC 5.1.3.13). Catalysed by dTDP-4-dehydrorhamnose 3,5-epimerase: A7318_00695, A7318_07305.
Step 4: dTDP-4-dehydro-beta-L-rhamnose => dTDP-L-rhamnose. dTDP-L-rhamnose + NADP+ <=> dTDP-4-dehydro-beta-L-rhamnose + NADPH + H+ (R02777, EC 1.1.1.133). Catalysed by dTDP-4-dehydrorhamnose reductase: A7318_00690, A7318_23860.

## Reaction sequence 3
Step 1: UDP-N-acetyl-alpha-D-glucosamine => UDP-2-acetamido-4-dehydro-2,6-dideoxyglucose. UDP-N-acetyl-alpha-D-glucosamine <=> UDP-2-acetamido-4-dehydro-2,6-dideoxyglucose + H2O (R10266, EC 4.2.1.135). Catalysed by UDP-N-acetylglucosamine 4,6-dehydratase: A7318_07370.
Step 2: UDP-2-acetamido-4-dehydro-2,6-dideoxyglucose => UDP-2-acetamido-2,6-dideoxy-alpha-D-glucose. UDP-2-acetamido-4-dehydro-2,6-dideoxyglucose + NADPH + H+ <=> UDP-2-acetamido-2,6-dideoxy-alpha-D-glucose + NADP+ (R12556, EC 1.1.1.426). Catalysed by UDP-N-acetyl-alpha-D-quinovosamine dehydrogenase: A7318_07360. Alternatively: UDP-2-acetamido-4-dehydro-2,6-dideoxyglucose + NADH + H+ <=> UDP-2-acetamido-2,6-dideoxy-alpha-D-glucose + NAD+ (R12760, EC 1.1.1.426). Catalysed by UDP-N-acetyl-alpha-D-quinovosamine dehydrogenase: A7318_07360.

## Reaction sequence 4 (genes listed for only part of it)
Step 1: UDP-glucose => UDP-glucuronate. UDP-glucose + H2O + 2 NAD+ <=> UDP-glucuronate + 2 NADH + 2 H+ (R00286, EC 1.1.1.22). Catalysed by UDPglucose 6-dehydrogenase: A7318_13350.
Step 2: UDP-glucuronate => UDP-L-Ara4O. UDP-glucuronate + NAD+ <=> UDP-L-Ara4O + CO2 + NADH + H+ (R07658, EC 1.1.1.305). Catalysed by UDP-4-amino-4-deoxy-L-arabinose formyltransferase / UDP-glucuronic acid dehydrogenase (UDP-4-keto-hexauronic acid decarboxylating): A7318_13375.
Step 3: UDP-L-Ara4O => UDP-L-Ara4N. Reaction R07659. No gene is listed for this step.
Step 4: UDP-L-Ara4N => UDP-L-Ara4FN. 10-Formyltetrahydrofolate + UDP-L-Ara4N <=> Tetrahydrofolate + UDP-L-Ara4FN (R07660, EC 2.1.2.13). Catalysed by UDP-4-amino-4-deoxy-L-arabinose formyltransferase / UDP-glucuronic acid dehydrogenase (UDP-4-keto-hexauronic acid decarboxylating): A7318_13375.
Step 5: UDP-L-Ara4FN => Undecaprenyl phosphate alpha-L-Ara4FN. UDP-L-Ara4FN + di-trans,poly-cis-Undecaprenyl phosphate <=> Undecaprenyl phosphate alpha-L-Ara4FN + UDP (R07661, EC 2.4.2.53). Catalysed by undecaprenyl-phosphate 4-deoxy-4-formamido-L-arabinose transferase: A7318_13380.
Step 6: Undecaprenyl phosphate alpha-L-Ara4FN => Undecaprenyl phosphate alpha-L-Ara4N. Undecaprenyl phosphate alpha-L-Ara4FN + H2O <=> Undecaprenyl phosphate alpha-L-Ara4N + Formate (R07662, EC 3.5.1.-). Catalysed by undecaprenyl phosphate-alpha-L-ara4FN deformylase: A7318_13370.

## Reaction sequence 5 (genes listed for only part of it)
Step 1: Sedoheptulose 7-phosphate <=> D-glycero-beta-D-manno-Heptose 7-phosphate (R05645, EC 5.3.1.28). Catalysed by D-sedoheptulose 7-phosphate isomerase: A7318_04010.
Step 2: D-glycero-beta-D-manno-Heptose 7-phosphate => D-glycero-beta-D-manno-Heptose 1,7-bisphosphate. ATP + D-glycero-beta-D-manno-Heptose 7-phosphate <=> ADP + D-glycero-beta-D-manno-Heptose 1,7-bisphosphate (R05646, EC 2.7.1.167). Catalysed by D-beta-D-heptose 7-phosphate kinase / D-beta-D-heptose 1-phosphate adenosyltransferase: A7318_02625.
Step 3: D-glycero-beta-D-manno-Heptose 1,7-bisphosphate => D-glycero-beta-D-manno-Heptose 1-phosphate. D-glycero-beta-D-manno-Heptose 1,7-bisphosphate + H2O <=> D-glycero-beta-D-manno-Heptose 1-phosphate + Orthophosphate (R05647, EC 3.1.3.82). Catalysed by D-glycero-D-manno-heptose 1,7-bisphosphate phosphatase: A7318_27435.
Step 4: D-glycero-beta-D-manno-Heptose 1-phosphate => ADP-D-glycero-beta-D-manno-heptose. ATP + D-glycero-beta-D-manno-Heptose 1-phosphate <=> Diphosphate + ADP-D-glycero-beta-D-manno-heptose (R05644, EC 2.7.7.70). Catalysed by D-beta-D-heptose 7-phosphate kinase / D-beta-D-heptose 1-phosphate adenosyltransferase: A7318_02625.
Step 5: ADP-D-glycero-beta-D-manno-heptose => ADP-L-glycero-beta-D-manno-heptose. Reaction R05176. No gene is listed for this step.

## Reaction sequence 6 (genes listed for only part of it)
Step 1: Sedoheptulose 7-phosphate <=> D-glycero-alpha-D-manno-Heptose 7-phosphate (R09769, EC 5.3.1.28). Catalysed by D-sedoheptulose 7-phosphate isomerase: A7318_04010.
Step 2: D-glycero-alpha-D-manno-Heptose 7-phosphate => D-glycero-alpha-D-manno-Heptose 1,7-bisphosphate. Reaction R09770. No gene is listed for this step.
Step 3: D-glycero-alpha-D-manno-Heptose 1,7-bisphosphate => D-glycero-alpha-D-manno-Heptose 1-phosphate. D-glycero-alpha-D-manno-Heptose 1,7-bisphosphate + H2O <=> D-glycero-alpha-D-manno-Heptose 1-phosphate + Orthophosphate (R09771, EC 3.1.3.83). Catalysed by D-glycero-D-manno-heptose 1,7-bisphosphate phosphatase: A7318_27435.
Step 4: D-glycero-alpha-D-manno-Heptose 1-phosphate => GDP-D-glycero-alpha-D-manno-heptose. Reaction R09772. No gene is listed for this step.

## Further reactions
CDP-4-dehydro-6-deoxy-D-glucose => CDP-4-dehydro-3,6-dideoxy-D-glucose. CDP-4-dehydro-3,6-dideoxy-D-glucose + NAD+ + H2O <=> CDP-4-dehydro-6-deoxy-D-glucose + NADH + H+ (R03391, EC 1.17.1.1). Catalysed by CDP-4-dehydro-6-deoxyglucose reductase, E3: A7318_26145.
CDP-4-dehydro-6-deoxy-D-glucose => CDP-4-dehydro-3,6-dideoxy-D-glucose. CDP-4-dehydro-3,6-dideoxy-D-glucose + NADP+ + H2O <=> CDP-4-dehydro-6-deoxy-D-glucose + NADPH + H+ (R03392, EC 1.17.1.1). Catalysed by CDP-4-dehydro-6-deoxyglucose reductase, E3: A7318_26145.
D-Mannose 1-phosphate <=> GDP-mannose. GTP + D-Mannose 1-phosphate <=> Diphosphate + GDP-mannose (R00885, EC 2.7.7.13). Catalysed by mannose-1-phosphate guanylyltransferase / mannose-6-phosphate isomerase: A7318_04235, A7318_08870.
D-Glucose 1-phosphate <=> UDP-glucose. UTP + D-Glucose 1-phosphate <=> Diphosphate + UDP-glucose (R00289, EC 2.7.7.9). Catalysed by UTP--glucose-1-phosphate uridylyltransferase: A7318_13105.
N-Acetyl-alpha-D-glucosamine 1-phosphate => UDP-N-acetyl-alpha-D-glucosamine. UTP + N-Acetyl-alpha-D-glucosamine 1-phosphate <=> Diphosphate + UDP-N-acetyl-alpha-D-glucosamine (R00416, EC 2.7.7.23). Catalysed by bifunctional UDP-N-acetylglucosamine pyrophosphorylase / glucosamine-1-phosphate N-acetyltransferase: A7318_27290.

Name of this pathway: O-Antigen nucleotide sugar biosynthesis - Pseudomonas lurida
KEGG pathway pfx00541
Class: Metabolism > Glycan biosynthesis and metabolism

## Modules complete in this genome
CMP-KDO biosynthesis, ribulose-5P => CMP-KDO (M00063)
dTDP-L-Rha biosynthesis, Glc-1P => dTDP-L-Rha (M00793)
UDP-QuiNAc biosynthesis, UDP-GlcNAc => UDP-QuiNAc (M01009)
